Clusters of the STRING functional association network
Organism: Pseudomonas poae RE*1-1-14

Mixed, incl. Methyltransferase HemK-like, and Peptide chain release factor: ychF, pth, lolB, AGE24177.1, prfA, prmC
TPM domain, and Methyltransferase domain: AGE24824.1, AGE24825.1, AGE24826.1, AGE24827.1, AGE25423.1
Mixed, incl. Phosphoglycerate mutase activity, and NUDIX domain: AGE25878.1, AGE25879.1, AGE25880.1, AGE25881.1, AGE25882.1, AGE25883.1
Mixed, incl. Alginic acid metabolic process, and YebG protein: AGE24268.1, AGE24298.1, AGE24332.1, AGE24403.1, AGE24404.1, AGE24405.1, AGE24406.1, algL, AGE24408.1, AGE24409.1, AGE24410.1, AGE24411.1, AGE24412.1, AGE24413.1, AGE24414.1, AGE24450.1, AGE24495.1, AGE24671.1, AGE24761.1, AGE24936.1, AGE24937.1, AGE24959.1, AGE24960.1, AGE25039.1, AGE25161.1, AGE25181.1, AGE25468.1, AGE25974.1, AGE26319.1, AGE26427.1, AGE26578.1, AGE26589.1, AGE27018.1, AGE27187.1, AGE27421.1, AGE27542.1, AGE27774.1, AGE27834.1, AGE27975.1, AGE28073.1, AGE28212.1, AGE28217.1, AGE28342.1, AGE28731.1
Mixed, incl. Alginic acid metabolic process, and Sel1-like repeat: AGE24403.1, AGE24404.1, AGE24405.1, AGE24406.1, algL, AGE24408.1, AGE24409.1, AGE24410.1, AGE24411.1, AGE24412.1, AGE24413.1, AGE24414.1, AGE24761.1, AGE24936.1, AGE25039.1, AGE26319.1, AGE26427.1, AGE26578.1, AGE27018.1, AGE27187.1, AGE27421.1, AGE27542.1, AGE27774.1, AGE28731.1
Alginic acid metabolic process: AGE24404.1, AGE24405.1, AGE24406.1, algL, AGE24408.1, AGE24409.1, AGE24410.1, AGE24411.1, AGE24412.1, AGE24413.1
Alginic acid metabolic process: algL, AGE24408.1, AGE24409.1, AGE24410.1, AGE24411.1
Mixed, incl. Beta-galactosidase, and Arc-type ribbon-helix-helix: AGE24761.1, AGE24936.1, AGE25039.1, AGE26427.1, AGE26578.1, AGE27018.1, AGE28731.1
Mostly uncharacterized, incl. YebG protein, and AsmA-like C-terminal region: AGE24268.1, AGE24298.1, AGE24332.1, AGE24450.1, AGE24495.1, AGE24671.1, AGE24937.1, AGE24959.1, AGE24960.1, AGE25161.1, AGE25181.1, AGE25468.1, AGE25974.1, AGE26589.1, AGE27834.1, AGE27975.1, AGE28073.1, AGE28212.1, AGE28217.1, AGE28342.1
Mixed, incl. YebG protein, and AsmA-like C-terminal region: AGE24268.1, AGE24298.1, AGE24332.1, AGE24450.1, AGE24495.1, AGE24671.1, AGE24937.1, AGE25161.1, AGE25181.1, AGE26589.1, AGE27834.1, AGE28073.1, AGE28212.1, AGE28342.1
Mixed, incl. YebG protein, and AsmA-like C-terminal region: AGE24268.1, AGE24298.1, AGE24495.1, AGE25161.1, AGE25181.1, AGE26589.1, AGE28212.1
Mixed, incl. YebG protein: AGE24332.1, AGE24450.1, AGE24937.1, AGE28073.1, AGE28342.1
Mostly uncharacterized, incl. MvaT, DNA-binding domain, and Porin domain superfamily: AGE24183.1, AGE24264.1, AGE24335.1, AGE24336.1, AGE24496.1, AGE24497.1, AGE24513.1, AGE24514.1, AGE24533.1, AGE24694.1, AGE24717.1, AGE24806.1, AGE25075.1, AGE25730.1, AGE25759.1, AGE25772.1, AGE26234.1, sprT, AGE26719.1, AGE27165.1, AGE27175.1, AGE27179.1, AGE27531.1, fieF, lptE, yccS, AGE27946.1, AGE27947.1, AGE27976.1, AGE27999.1, AGE28002.1, AGE28319.1, AGE28722.1, AGE28844.1
Mixed, incl. MvaT, DNA-binding domain, and SCP2 sterol-binding domain: AGE24183.1, AGE24533.1, AGE24694.1, AGE24717.1, AGE25730.1, AGE25772.1, AGE26234.1, sprT, AGE26719.1, AGE27175.1, AGE27179.1, yccS, AGE28002.1, AGE28844.1
Mixed, incl. MvaT, DNA-binding domain: AGE24533.1, AGE25772.1, AGE27175.1, AGE27179.1, AGE28844.1
Mixed, incl. SCP2 sterol-binding domain, and YgfB-like: AGE24183.1, AGE24694.1, AGE24717.1, AGE26234.1, AGE26719.1, AGE28002.1
Pseudouridine synthesis, and GTP binding domain: AGE24221.1, truD, cmk, mnmC, AGE26630.1, AGE27123.1, der, obgE, AGE27535.1, gidB, mnmG, trmE, engB, rlmB
Mixed, incl. Porin domain superfamily, and NAD catabolic process: AGE24264.1, AGE24806.1, AGE25075.1, AGE25759.1, AGE27165.1, lptE, AGE27946.1, AGE27947.1, AGE27976.1, AGE27999.1, AGE28319.1, AGE28722.1
Mixed, incl. NAD catabolic process, and Lipopolysaccharide binding: AGE25759.1, lptE, AGE27946.1, AGE27947.1, AGE27976.1, AGE27999.1, AGE28722.1
Pseudouridine synthase, RluA-like, conserved site, and GTP binding domain: AGE24221.1, truD, AGE26630.1, obgE, engB, rlmB
Mixed, incl. Lipopolysaccharide kinase (Kdo/WaaP) family, and SdiA-regulated: AGE24900.1, AGE26593.1, AGE27214.1, AGE27215.1, AGE27216.1, AGE27217.1, AGE27218.1, AGE27965.1, AGE27966.1, waaF, waaC, AGE28695.1, AGE28696.1, AGE28697.1, AGE28698.1, AGE28699.1, AGE28704.1, AGE28705.1, AGE28706.1, AGE28707.1, AGE28708.1, AGE28709.1, AGE28710.1, msbA
Mixed, incl. Lipopolysaccharide kinase (Kdo/WaaP) family, and SdiA-regulated: AGE24900.1, AGE26593.1, AGE27214.1, AGE27215.1, AGE27216.1, AGE27217.1, AGE27218.1, AGE27965.1, AGE27966.1, waaF, waaC, AGE28695.1, AGE28696.1, AGE28697.1, AGE28698.1, AGE28699.1, AGE28710.1, msbA
Mixed, incl. Lipopolysaccharide kinase (Kdo/WaaP) family, and SdiA-regulated: AGE24900.1, AGE26593.1, AGE27965.1, AGE27966.1, waaF, waaC, AGE28695.1, AGE28696.1, AGE28697.1, AGE28698.1, AGE28699.1, AGE28710.1, msbA
Lipopolysaccharide kinase (Kdo/WaaP) family, and Glycosyl transferase, family 9: waaF, waaC, AGE28695.1, AGE28696.1, AGE28697.1, AGE28698.1, AGE28699.1
Mixed, incl. Putative lipopolysaccharide kinase InaA, and Methyltransferase domain: AGE27214.1, AGE27215.1, AGE27216.1, AGE27217.1, AGE27218.1
Mixed, incl. Glycoside metabolic process, and Glycosyltransferase like family 2: AGE28705.1, AGE28706.1, AGE28707.1, AGE28708.1, AGE28709.1
SEC-C motif, and Response to water: AGE24753.1, AGE24754.1, AGE24755.1, AGE24756.1, AGE24757.1
Mostly uncharacterized, incl. Bacterial extracellular solute-binding proteins, family 3, and Porin activity: AGE24080.1, AGE24081.1, AGE24082.1, AGE24260.1, AGE24416.1, AGE24417.1, AGE24570.1, AGE24677.1, AGE24678.1, AGE24829.1, AGE24844.1, AGE24938.1, lexA, AGE24940.1, AGE25319.1, AGE25320.1, AGE25321.1, AGE25322.1, AGE25672.1, AGE25749.1, AGE26093.1, AGE26383.1, AGE26384.1, AGE26534.1, AGE26584.1, AGE26624.1, AGE26646.1, AGE26766.1, AGE26767.1, AGE26778.1, AGE26809.1, AGE26840.1, AGE26863.1, AGE27014.1, AGE27015.1, AGE27223.1, AGE27249.1, AGE27526.1, AGE27527.1, AGE27528.1, AGE27529.1, AGE27533.1, AGE27575.1, AGE27591.1, AGE27606.1, AGE27699.1, AGE27710.1, AGE27814.1, AGE27819.1, AGE27837.1, AGE27871.1, AGE27991.1, AGE28323.1, AGE28408.1, AGE28524.1, AGE28525.1, AGE28647.1, AGE28735.1, AGE28794.1
Mostly uncharacterized, incl. Bacterial extracellular solute-binding proteins, family 3, and Peptidase S24-like: AGE24080.1, AGE24081.1, AGE24082.1, AGE24260.1, AGE24416.1, AGE24417.1, AGE24570.1, AGE24677.1, AGE24678.1, AGE24829.1, AGE24844.1, AGE24938.1, lexA, AGE24940.1, AGE25672.1, AGE25749.1, AGE26093.1, AGE26383.1, AGE26384.1, AGE26534.1, AGE26584.1, AGE26624.1, AGE26646.1, AGE26766.1, AGE26767.1, AGE26778.1, AGE26809.1, AGE26840.1, AGE26863.1, AGE27014.1, AGE27015.1, AGE27223.1, AGE27249.1, AGE27526.1, AGE27527.1, AGE27528.1, AGE27529.1, AGE27533.1, AGE27575.1, AGE27591.1, AGE27606.1, AGE27699.1, AGE27710.1, AGE27814.1, AGE27819.1, AGE27837.1, AGE27871.1, AGE27991.1, AGE28323.1, AGE28408.1, AGE28647.1, AGE28735.1, AGE28794.1
Mostly uncharacterized, incl. Bacterial extracellular solute-binding proteins, family 3, and Glycolipid biosynthetic process: AGE24080.1, AGE24081.1, AGE24082.1, AGE24260.1, AGE24570.1, AGE24677.1, AGE24678.1, AGE24829.1, AGE24844.1, AGE25672.1, AGE25749.1, AGE26093.1, AGE26534.1, AGE26584.1, AGE26624.1, AGE26646.1, AGE26766.1, AGE26767.1, AGE26778.1, AGE26809.1, AGE26840.1, AGE26863.1, AGE27014.1, AGE27015.1, AGE27223.1, AGE27249.1, AGE27526.1, AGE27527.1, AGE27528.1, AGE27529.1, AGE27533.1, AGE27575.1, AGE27591.1, AGE27606.1, AGE27699.1, AGE27710.1, AGE27814.1, AGE27819.1, AGE27837.1, AGE27871.1, AGE27991.1, AGE28323.1, AGE28408.1, AGE28647.1, AGE28735.1, AGE28794.1
Mostly uncharacterized, incl. Bacterial extracellular solute-binding proteins, family 3, and Glycolipid biosynthetic process: AGE24080.1, AGE24081.1, AGE24082.1, AGE24260.1, AGE24570.1, AGE24829.1, AGE24844.1, AGE25672.1, AGE25749.1, AGE26093.1, AGE26534.1, AGE26584.1, AGE26624.1, AGE26646.1, AGE26766.1, AGE26767.1, AGE26778.1, AGE26809.1, AGE26863.1, AGE27014.1, AGE27249.1, AGE27526.1, AGE27527.1, AGE27528.1, AGE27529.1, AGE27533.1, AGE27575.1, AGE27591.1, AGE27606.1, AGE27699.1, AGE27710.1, AGE27814.1, AGE27819.1, AGE27837.1, AGE27871.1, AGE27991.1, AGE28323.1, AGE28408.1, AGE28647.1, AGE28735.1, AGE28794.1
Mostly uncharacterized, incl. C-terminal novel E3 ligase, LRR-interacting, and Alpha/beta hydrolase fold-1: AGE24080.1, AGE24081.1, AGE24082.1, AGE24260.1, AGE24570.1, AGE24829.1, AGE24844.1, AGE25672.1, AGE25749.1, AGE26093.1, AGE26534.1, AGE26584.1, AGE26624.1, AGE26766.1, AGE26767.1, AGE26778.1, AGE26863.1, AGE27014.1, AGE27249.1, AGE27533.1, AGE27575.1, AGE27591.1, AGE27699.1, AGE27710.1, AGE27814.1, AGE27837.1, AGE27991.1, AGE28323.1, AGE28408.1, AGE28647.1, AGE28735.1, AGE28794.1
Mostly uncharacterized, incl. C-terminal novel E3 ligase, LRR-interacting, and Alpha/beta hydrolase fold-1: AGE24080.1, AGE24081.1, AGE24082.1, AGE24260.1, AGE24570.1, AGE24829.1, AGE24844.1, AGE25672.1, AGE25749.1, AGE26534.1, AGE26584.1, AGE26624.1, AGE26766.1, AGE26767.1, AGE26778.1, AGE26863.1, AGE27014.1, AGE27249.1, AGE27533.1, AGE27575.1, AGE27591.1, AGE27699.1, AGE27710.1, AGE27814.1, AGE27991.1, AGE28647.1, AGE28735.1
Mixed, incl. C-terminal novel E3 ligase, LRR-interacting, and UvrD/REP helicase N-terminal domain: AGE24080.1, AGE24081.1, AGE24082.1, AGE24570.1, AGE24829.1, AGE25672.1, AGE26534.1, AGE26584.1, AGE26766.1, AGE26767.1, AGE26778.1, AGE27249.1, AGE27533.1, AGE27991.1, AGE28735.1
Mixed, incl. UvrD/REP helicase N-terminal domain, and C-terminal novel E3 ligase, LRR-interacting: AGE24080.1, AGE24081.1, AGE24082.1, AGE24570.1, AGE24829.1, AGE25672.1, AGE26778.1, AGE27533.1, AGE27991.1, AGE28735.1
Mixed, incl. UvrD/REP helicase N-terminal domain, and HDOD domain: AGE24080.1, AGE24081.1, AGE24082.1, AGE25672.1, AGE28735.1
Mixed, incl. Serine hydrolase, and Methyl indole-3-acetate esterase activity: AGE26863.1, AGE27014.1, AGE27699.1, AGE27710.1, AGE28647.1
Mixed, incl. DUF883 N-terminal domain, and Autotransporter beta-domain: AGE26093.1, AGE27837.1, AGE28323.1, AGE28408.1, AGE28794.1
Bacterial extracellular solute-binding proteins, family 3: AGE26646.1, AGE26809.1, AGE27606.1, AGE27819.1, AGE27871.1
Domain of unknown function DUF4398, and Ribosome assembly: AGE24677.1, AGE24678.1, AGE26840.1, AGE27015.1, AGE27223.1
